MapMan bin: Vesicle trafficking > post-Golgi trafficking > clathrin coated vesicle (CCV) machinery > CCV plasma membrane detachment > dynamin (DRP2)
Species: Cucumis sativus L.
Database: MapMan bin assignment (PLAZA 5.0)
Identifier: 22.3.1.9.1
Parent bin: Vesicle trafficking > post-Golgi trafficking > clathrin coated vesicle (CCV) machinery > CCV plasma membrane detachment

Genes assigned to this bin (2):
- CsaV3_5G039590
- CsaV3_2G033270
